SNARE interactions in vesicular transport - Tetranychus urticae (two-spotted spider mite)
KEGG pathway tut04130
Organism: Tetranychus urticae (two-spotted spider mite) (Eukaryotes > Animals > other Arthropods > Chelicerates)
Projected from a reference pathway through KEGG orthologs, so not all of it need apply to this organism.
Class: Genetic Information Processing > Folding, sorting and degradation

[Interactions and regulation (reference wiring, genes placed by orthology)]
  Syb/107371351 [VAMP2] activates Syx1A/107362543 [STX1A]/107367012 [STX1A].
  Ykt6 activates the complex of 107366126 [VTI1] + 107362622 [STX8].
  107360453 [BET1]/107372007 [BET1] activates the complex of Sec22 + Syx5.
  Sec22 activates the complex of Sec20 + 107367541 [USE1] + Syx18.

[Genes]
  107362543: syntaxin-1A [K04560]
  Syx1A (107371158): syntaxin-1A [K04560]
  107367012: syntaxin [K04560]
  Syx16 (107359935): syntaxin-16 [K08489]
  Syx5 (107364257): syntaxin-5 [K08490]
  Syx17 (107362599): syntaxin-17 [K08491]
  Syx18 (107368853): syntaxin-18 [K08492]
  107366126: vesicle transport through interaction with t-SNAREs homolog 1B [K08493]
  Gos28 (107368776): Golgi SNAP receptor complex member 1 [K08495]
  Sec20 (107363595): vesicle transport protein SEC20 [K08497]
  107362622: syntaxin-8 [K08501]
  107360453: BET1-like protein [K08504]
  107372007: BET1 homolog [K08504]
  107367541: vesicle transport protein USE1 [K08507]
  Snap29 (107369341): synaptosomal-associated protein 29 [K08509]
  Syb (107364273): synaptobrevin-1 [K13504]
  107371351: synaptobrevin-1 [K13504]
  Ykt6 (107363127): synaptobrevin homolog YKT6 [K08516]
  Sec22 (107369566): vesicle-trafficking protein SEC22b-B [K08517]
